Organism: Rattus norvegicus (translated from human by orthology)

Regulation collected from pathway and interaction resources:
Ptpn13 acts on [this gene product] [HPRD, PDZBase; PMID 9305890]
A0A0G2JSI8 regulates transcription of [this gene product] [HTRIdb; PMID 20610535]

Target: Abca4
Identifier: F1LPZ1